A KEGG organism pathway
Organism: Delftia lacustris (Prokaryotes > Bacteria > Betaproteobacteria > Delftia)
Genes are placed on KEGG's reference pathway by orthology. The organism may not use every step.

## Reaction sequence 1
(1) Acetyl-[acyl-carrier protein] + Malonyl-[acyl-carrier protein] => Acetoacetyl-[acp]. Acetyl-[acyl-carrier protein] + Malonyl-[acyl-carrier protein] <=> Acetoacetyl-[acp] + CO2 + Acyl-carrier protein (R04355, EC 2.3.1.179, 2.3.1.41). Catalysed by 3-oxoacyl-[acyl-carrier-protein] synthase I: fabB (I6G47_18170); 3-oxoacyl-[acyl-carrier-protein] synthase II: fabF (I6G47_27225), fabF (I6G47_29680).
(2) Acetoacetyl-[acp] <=> (3R)-3-Hydroxybutanoyl-[acyl-carrier protein]. (3R)-3-Hydroxybutanoyl-[acyl-carrier protein] + NADP+ <=> Acetoacetyl-[acp] + NADPH + H+ (R04533, EC 1.1.1.100). Catalysed by 3-oxoacyl-[acyl-carrier protein] reductase: I6G47_01835, I6G47_12795, I6G47_13385, I6G47_14090, I6G47_27940, I6G47_28935, fabG (I6G47_29670), I6G47_31660.
(3) (3R)-3-Hydroxybutanoyl-[acyl-carrier protein] <=> But-2-enoyl-[acyl-carrier protein]. (3R)-3-Hydroxybutanoyl-[acyl-carrier protein] <=> But-2-enoyl-[acyl-carrier protein] + H2O (R04428, EC 4.2.1.59). Catalysed by 3-hydroxyacyl-[acyl-carrier protein] dehydratase / trans-2-decenoyl-[acyl-carrier protein] isomerase: fabA (I6G47_18175); 3-hydroxyacyl-[acyl-carrier-protein] dehydratase: fabZ (I6G47_31390).
(4) But-2-enoyl-[acyl-carrier protein] <=> Butyryl-[acp]. Butyryl-[acp] + NAD+ <=> But-2-enoyl-[acyl-carrier protein] + NADH + H+ (R04429, EC 1.3.1.9). Catalysed by enoyl-[acyl-carrier protein] reductase I: fabI (I6G47_08835), fabI (I6G47_20855). Alternatively: Butyryl-[acp] + NADP+ <=> But-2-enoyl-[acyl-carrier protein] + NADPH + H+ (R04430, EC 1.3.1.10). Catalysed by enoyl-[acyl-carrier protein] reductase I: fabI.
(5) Butyryl-[acp] + Malonyl-[acyl-carrier protein] => 3-Oxohexanoyl-[acp]. Butyryl-[acp] + Malonyl-[acyl-carrier protein] <=> 3-Oxohexanoyl-[acp] + CO2 + Acyl-carrier protein (R04952, EC 2.3.1.179, 2.3.1.41). Catalysed by 3-oxoacyl-[acyl-carrier-protein] synthase I: fabB; 3-oxoacyl-[acyl-carrier-protein] synthase II: fabF.
(6) 3-Oxohexanoyl-[acp] <=> (3R)-3-Hydroxyhexanoyl-[acyl-carrier protein]. (3R)-3-Hydroxyhexanoyl-[acyl-carrier protein] + NADP+ <=> 3-Oxohexanoyl-[acp] + NADPH + H+ (R04953, EC 1.1.1.100). Catalysed by 3-oxoacyl-[acyl-carrier protein] reductase: I6G47_01835, I6G47_12795, I6G47_13385, I6G47_14090, I6G47_27940, I6G47_28935, fabG, I6G47_31660.
(7) (3R)-3-Hydroxyhexanoyl-[acyl-carrier protein] <=> trans-Hex-2-enoyl-[acp]. (3R)-3-Hydroxyhexanoyl-[acyl-carrier protein] <=> trans-Hex-2-enoyl-[acp] + H2O (R04954, EC 4.2.1.59). Catalysed by 3-hydroxyacyl-[acyl-carrier protein] dehydratase / trans-2-decenoyl-[acyl-carrier protein] isomerase: fabA; 3-hydroxyacyl-[acyl-carrier-protein] dehydratase: fabZ.
(8) trans-Hex-2-enoyl-[acp] <=> Hexanoyl-[acp]. Hexanoyl-[acp] + NAD+ <=> trans-Hex-2-enoyl-[acp] + NADH + H+ (R04955, EC 1.3.1.9). Catalysed by enoyl-[acyl-carrier protein] reductase I: fabI. Alternatively: Hexanoyl-[acp] + NADP+ <=> trans-Hex-2-enoyl-[acp] + NADPH + H+ (R04956, EC 1.3.1.10). Catalysed by enoyl-[acyl-carrier protein] reductase I: fabI.
(9) Hexanoyl-[acp] + Malonyl-[acyl-carrier protein] => 3-Oxooctanoyl-[acp]. Hexanoyl-[acp] + Malonyl-[acyl-carrier protein] <=> 3-Oxooctanoyl-[acp] + CO2 + Acyl-carrier protein (R04957, EC 2.3.1.179, 2.3.1.41). Catalysed by 3-oxoacyl-[acyl-carrier-protein] synthase I: fabB; 3-oxoacyl-[acyl-carrier-protein] synthase II: fabF.
(10) 3-Oxooctanoyl-[acp] <=> (3R)-3-Hydroxyoctanoyl-[acyl-carrier protein]. (3R)-3-Hydroxyoctanoyl-[acyl-carrier protein] + NADP+ <=> 3-Oxooctanoyl-[acp] + NADPH + H+ (R04536, EC 1.1.1.100). Catalysed by 3-oxoacyl-[acyl-carrier protein] reductase: I6G47_01835, I6G47_12795, I6G47_13385, I6G47_14090, I6G47_27940, I6G47_28935, fabG, I6G47_31660.
(11) (3R)-3-Hydroxyoctanoyl-[acyl-carrier protein] <=> trans-Oct-2-enoyl-[acp]. (3R)-3-Hydroxyoctanoyl-[acyl-carrier protein] <=> trans-Oct-2-enoyl-[acp] + H2O (R04537, EC 4.2.1.59). Catalysed by 3-hydroxyacyl-[acyl-carrier protein] dehydratase / trans-2-decenoyl-[acyl-carrier protein] isomerase: fabA; 3-hydroxyacyl-[acyl-carrier-protein] dehydratase: fabZ.
(12) trans-Oct-2-enoyl-[acp] <=> Octanoyl-[acp]. Octanoyl-[acp] + NAD+ <=> trans-Oct-2-enoyl-[acp] + NADH + H+ (R04958, EC 1.3.1.9). Catalysed by enoyl-[acyl-carrier protein] reductase I: fabI. Alternatively: Octanoyl-[acp] + NADP+ <=> trans-Oct-2-enoyl-[acp] + NADPH + H+ (R04959, EC 1.3.1.10). Catalysed by enoyl-[acyl-carrier protein] reductase I: fabI.
(13) Octanoyl-[acp] + Malonyl-[acyl-carrier protein] => 3-Oxodecanoyl-[acp]. Octanoyl-[acp] + Malonyl-[acyl-carrier protein] <=> 3-Oxodecanoyl-[acp] + CO2 + Acyl-carrier protein (R04960, EC 2.3.1.179, 2.3.1.41). Catalysed by 3-oxoacyl-[acyl-carrier-protein] synthase I: fabB; 3-oxoacyl-[acyl-carrier-protein] synthase II: fabF.
(14) 3-Oxodecanoyl-[acp] <=> (3R)-3-Hydroxydecanoyl-[acyl-carrier protein]. (3R)-3-Hydroxydecanoyl-[acyl-carrier protein] + NADP+ <=> 3-Oxodecanoyl-[acp] + NADPH (R04534, EC 1.1.1.100). Catalysed by 3-oxoacyl-[acyl-carrier protein] reductase: I6G47_01835, I6G47_12795, I6G47_13385, I6G47_14090, I6G47_27940, I6G47_28935, fabG, I6G47_31660.
(15) (3R)-3-Hydroxydecanoyl-[acyl-carrier protein] <=> trans-Dec-2-enoyl-[acp]. (3R)-3-Hydroxydecanoyl-[acyl-carrier protein] <=> trans-Dec-2-enoyl-[acp] + H2O (R04535, EC 4.2.1.59). Catalysed by 3-hydroxyacyl-[acyl-carrier protein] dehydratase / trans-2-decenoyl-[acyl-carrier protein] isomerase: fabA; 3-hydroxyacyl-[acyl-carrier-protein] dehydratase: fabZ.
(16) trans-Dec-2-enoyl-[acp] <=> Decanoyl-[acp]. Decanoyl-[acp] + NAD+ <=> trans-Dec-2-enoyl-[acp] + NADH + H+ (R04961, EC 1.3.1.9). Catalysed by enoyl-[acyl-carrier protein] reductase I: fabI. Alternatively: Decanoyl-[acp] + NADP+ <=> trans-Dec-2-enoyl-[acp] + NADPH + H+ (R04962, EC 1.3.1.10). Catalysed by enoyl-[acyl-carrier protein] reductase I: fabI.
(17) Decanoyl-[acp] + Malonyl-[acyl-carrier protein] => 3-Oxododecanoyl-[acp]. Decanoyl-[acp] + Malonyl-[acyl-carrier protein] <=> 3-Oxododecanoyl-[acp] + CO2 + Acyl-carrier protein (R04963, EC 2.3.1.179, 2.3.1.41). Catalysed by 3-oxoacyl-[acyl-carrier-protein] synthase I: fabB; 3-oxoacyl-[acyl-carrier-protein] synthase II: fabF.
(18) 3-Oxododecanoyl-[acp] <=> (3R)-3-Hydroxydodecanoyl-[acyl-carrier protein]. (3R)-3-Hydroxydodecanoyl-[acyl-carrier protein] + NADP+ <=> 3-Oxododecanoyl-[acp] + NADPH + H+ (R04964, EC 1.1.1.100). Catalysed by 3-oxoacyl-[acyl-carrier protein] reductase: I6G47_01835, I6G47_12795, I6G47_13385, I6G47_14090, I6G47_27940, I6G47_28935, fabG, I6G47_31660.
(19) (3R)-3-Hydroxydodecanoyl-[acyl-carrier protein] <=> trans-Dodec-2-enoyl-[acp]. (3R)-3-Hydroxydodecanoyl-[acyl-carrier protein] <=> trans-Dodec-2-enoyl-[acp] + H2O (R04965, EC 4.2.1.59). Catalysed by 3-hydroxyacyl-[acyl-carrier protein] dehydratase / trans-2-decenoyl-[acyl-carrier protein] isomerase: fabA; 3-hydroxyacyl-[acyl-carrier-protein] dehydratase: fabZ.
(20) trans-Dodec-2-enoyl-[acp] <=> Dodecanoyl-[acyl-carrier protein]. Dodecanoyl-[acyl-carrier protein] + NAD+ <=> trans-Dodec-2-enoyl-[acp] + NADH + H+ (R04724, EC 1.3.1.9). Catalysed by enoyl-[acyl-carrier protein] reductase I: fabI. Alternatively: Dodecanoyl-[acyl-carrier protein] + NADP+ <=> trans-Dodec-2-enoyl-[acp] + NADPH + H+ (R04725, EC 1.3.1.10). Catalysed by enoyl-[acyl-carrier protein] reductase I: fabI.
(21) Dodecanoyl-[acyl-carrier protein] + Malonyl-[acyl-carrier protein] => 3-Oxotetradecanoyl-[acp]. Dodecanoyl-[acyl-carrier protein] + Malonyl-[acyl-carrier protein] <=> 3-Oxotetradecanoyl-[acp] + CO2 + Acyl-carrier protein (R04726, EC 2.3.1.179, 2.3.1.41). Catalysed by 3-oxoacyl-[acyl-carrier-protein] synthase I: fabB; 3-oxoacyl-[acyl-carrier-protein] synthase II: fabF.
(22) 3-Oxotetradecanoyl-[acp] <=> (3R)-3-Hydroxytetradecanoyl-[acyl-carrier protein]. (3R)-3-Hydroxytetradecanoyl-[acyl-carrier protein] + NADP+ <=> 3-Oxotetradecanoyl-[acp] + NADPH + H+ (R04566, EC 1.1.1.100). Catalysed by 3-oxoacyl-[acyl-carrier protein] reductase: I6G47_01835, I6G47_12795, I6G47_13385, I6G47_14090, I6G47_27940, I6G47_28935, fabG, I6G47_31660.
(23) (3R)-3-Hydroxytetradecanoyl-[acyl-carrier protein] <=> trans-Tetradec-2-enoyl-[acp]. (3R)-3-Hydroxytetradecanoyl-[acyl-carrier protein] <=> trans-Tetradec-2-enoyl-[acp] + H2O (R04568, EC 4.2.1.59). Catalysed by 3-hydroxyacyl-[acyl-carrier protein] dehydratase / trans-2-decenoyl-[acyl-carrier protein] isomerase: fabA; 3-hydroxyacyl-[acyl-carrier-protein] dehydratase: fabZ.
(24) trans-Tetradec-2-enoyl-[acp] <=> Tetradecanoyl-[acp]. Tetradecanoyl-[acp] + NAD+ <=> trans-Tetradec-2-enoyl-[acp] + NADH + H+ (R04966, EC 1.3.1.9). Catalysed by enoyl-[acyl-carrier protein] reductase I: fabI. Alternatively: Tetradecanoyl-[acp] + NADP+ <=> trans-Tetradec-2-enoyl-[acp] + NADPH + H+ (R04967, EC 1.3.1.10). Catalysed by enoyl-[acyl-carrier protein] reductase I: fabI.
(25) Tetradecanoyl-[acp] + Malonyl-[acyl-carrier protein] => 3-Oxohexadecanoyl-[acp]. Tetradecanoyl-[acp] + Malonyl-[acyl-carrier protein] <=> 3-Oxohexadecanoyl-[acp] + CO2 + Acyl-carrier protein (R04968, EC 2.3.1.179, 2.3.1.41). Catalysed by 3-oxoacyl-[acyl-carrier-protein] synthase I: fabB; 3-oxoacyl-[acyl-carrier-protein] synthase II: fabF.
(26) 3-Oxohexadecanoyl-[acp] <=> (3R)-3-Hydroxypalmitoyl-[acyl-carrier protein]. (3R)-3-Hydroxypalmitoyl-[acyl-carrier protein] + NADP+ <=> 3-Oxohexadecanoyl-[acp] + NADPH + H+ (R04543, EC 1.1.1.100). Catalysed by 3-oxoacyl-[acyl-carrier protein] reductase: I6G47_01835, I6G47_12795, I6G47_13385, I6G47_14090, I6G47_27940, I6G47_28935, fabG, I6G47_31660.
(27) (3R)-3-Hydroxypalmitoyl-[acyl-carrier protein] <=> trans-Hexadec-2-enoyl-[acp]. (3R)-3-Hydroxypalmitoyl-[acyl-carrier protein] <=> trans-Hexadec-2-enoyl-[acp] + H2O (R04544, EC 4.2.1.59). Catalysed by 3-hydroxyacyl-[acyl-carrier protein] dehydratase / trans-2-decenoyl-[acyl-carrier protein] isomerase: fabA; 3-hydroxyacyl-[acyl-carrier-protein] dehydratase: fabZ.
(28) trans-Hexadec-2-enoyl-[acp] <=> Hexadecanoyl-[acp]. Hexadecanoyl-[acp] + NAD+ <=> trans-Hexadec-2-enoyl-[acp] + NADH + H+ (R04969, EC 1.3.1.9). Catalysed by enoyl-[acyl-carrier protein] reductase I: fabI. Alternatively: Hexadecanoyl-[acp] + NADP+ <=> trans-Hexadec-2-enoyl-[acp] + NADPH + H+ (R04970, EC 1.3.1.10). Catalysed by enoyl-[acyl-carrier protein] reductase I: fabI.

## Reaction sequence 2 (genes listed for only part of it)
(1) Acetyl-CoA <=> Malonyl-CoA. ATP + Acetyl-CoA + HCO3- <=> ADP + Orthophosphate + Malonyl-CoA (R00742, EC 6.4.1.2). Catalysed by acetyl-CoA carboxylase, biotin carboxylase subunit: accC (I6G47_17175), I6G47_19160; acetyl-CoA carboxylase carboxyl transferase subunit alpha: I6G47_11665; acetyl-CoA carboxylase carboxyl transferase subunit beta: I6G47_29795; acetyl-CoA carboxylase biotin carboxyl carrier protein: I6G47_17180; acetyl-CoA/propionyl-CoA/long-chain acyl-CoA carboxylase, biotin carboxylase, biotin carboxyl carrier protein: I6G47_26975.
(2) Malonyl-CoA => Malonyl-[acyl-carrier protein]. Malonyl-CoA + Acyl-carrier protein <=> CoA + Malonyl-[acyl-carrier protein] (R01626, EC 2.3.1.39). Catalysed by [acyl-carrier-protein] S-malonyltransferase: fabD (I6G47_29665).
(3) From the substrate of step 1: Acetyl-CoA => Acetyl-[acyl-carrier protein]. Reaction R01624. No gene is listed for this step.
(4) Acetyl-[acyl-carrier protein] + Malonyl-[acyl-carrier protein] => Acetoacetyl-[acp]. Reaction R04355 (fabB, fabF), as in step 1 of reaction sequence 1.
* Alternative to steps 3-4: Acetyl-CoA + Malonyl-[acyl-carrier protein] => Acetoacetyl-[acp]. Acetyl-CoA + Malonyl-[acyl-carrier protein] <=> Acetoacetyl-[acp] + CoA + CO2 (R10707, EC 2.3.1.180). Catalysed by 3-oxoacyl-[acyl-carrier-protein] synthase III: I6G47_15835, I6G47_25095, I6G47_29660.

## Further reactions
* Hexadecanoic acid => Palmitoyl-CoA. ATP + Hexadecanoic acid + CoA <=> AMP + Palmitoyl-CoA + Diphosphate (R01280, EC 6.2.1.3). Catalysed by long-chain-fatty-acid---CoA ligase: I6G47_05405, I6G47_07545, I6G47_18215, I6G47_18770, I6G47_19250, I6G47_19915, I6G47_21185, I6G47_21845.
* Acyl-[acyl-carrier protein] + Malonyl-[acyl-carrier protein] => 3-Oxoacyl-[acyl-carrier protein]. Acyl-[acyl-carrier protein] + Malonyl-[acyl-carrier protein] <=> 3-Oxoacyl-[acyl-carrier protein] + CO2 + Acyl-carrier protein (R02768, EC 2.3.1.179, 2.3.1.41). Catalysed by 3-oxoacyl-[acyl-carrier-protein] synthase I: fabB; 3-oxoacyl-[acyl-carrier-protein] synthase II: fabF.
* 3-Oxoacyl-[acyl-carrier protein] <=> (3R)-3-Hydroxyacyl-[acyl-carrier protein]. (3R)-3-Hydroxyacyl-[acyl-carrier protein] + NADP+ <=> 3-Oxoacyl-[acyl-carrier protein] + NADPH + H+ (R02767, EC 1.1.1.100). Catalysed by 3-oxoacyl-[acyl-carrier protein] reductase: I6G47_01835, I6G47_12795, I6G47_13385, I6G47_14090, I6G47_27940, I6G47_28935, fabG, I6G47_31660.
* (3R)-3-Hydroxyacyl-[acyl-carrier protein] <=> trans-2,3-Dehydroacyl-[acyl-carrier protein]. (3R)-3-Hydroxyacyl-[acyl-carrier protein] <=> trans-2,3-Dehydroacyl-[acyl-carrier protein] + H2O (R10208, EC 4.2.1.59). Catalysed by 3-hydroxyacyl-[acyl-carrier protein] dehydratase / trans-2-decenoyl-[acyl-carrier protein] isomerase: fabA; 3-hydroxyacyl-[acyl-carrier-protein] dehydratase: fabZ.
* trans-2,3-Dehydroacyl-[acyl-carrier protein] <=> Acyl-[acyl-carrier protein]. Acyl-[acyl-carrier protein] + NAD+ <=> trans-2,3-Dehydroacyl-[acyl-carrier protein] + NADH + H+ (R01403, EC 1.3.1.9). Catalysed by enoyl-[acyl-carrier protein] reductase I: fabI.
* trans-2,3-Dehydroacyl-[acyl-carrier protein] <=> Acyl-[acyl-carrier protein]. Acyl-[acyl-carrier protein] + NADP+ <=> trans-2,3-Dehydroacyl-[acyl-carrier protein] + NADPH + H+ (R01404, EC 1.3.1.10). Catalysed by enoyl-[acyl-carrier protein] reductase I: fabI.
* Hexadecanoyl-[acp] + Malonyl-[acyl-carrier protein] => 3-Oxostearoyl-[acp]. Hexadecanoyl-[acp] + Malonyl-[acyl-carrier protein] <=> 3-Oxostearoyl-[acp] + Acyl-carrier protein + CO2 (R07762, EC 2.3.1.179, 2.3.1.41). Catalysed by 3-oxoacyl-[acyl-carrier-protein] synthase I: fabB; 3-oxoacyl-[acyl-carrier-protein] synthase II: fabF.
* 3-Oxostearoyl-[acp] <=> (3R)-3-Hydroxyoctadecanoyl-[acyl-carrier protein]. 3-Oxostearoyl-[acp] + NADPH + H+ <=> (3R)-3-Hydroxyoctadecanoyl-[acyl-carrier protein] + NADP+ (R07763, EC 1.1.1.100). Catalysed by 3-oxoacyl-[acyl-carrier protein] reductase: I6G47_01835, I6G47_12795, I6G47_13385, I6G47_14090, I6G47_27940, I6G47_28935, fabG, I6G47_31660.
* (3R)-3-Hydroxyoctadecanoyl-[acyl-carrier protein] <=> (2E)-Octadecenoyl-[acp]. (3R)-3-Hydroxyoctadecanoyl-[acyl-carrier protein] <=> (2E)-Octadecenoyl-[acp] + H2O (R07764, EC 2.3.1.-, 4.2.1.-). Catalysed by 3-hydroxyacyl-[acyl-carrier-protein] dehydratase: fabZ.
* (2E)-Octadecenoyl-[acp] <=> Octadecanoyl-[acyl-carrier protein]. (2E)-Octadecenoyl-[acp] + NADH + H+ <=> Octadecanoyl-[acyl-carrier protein] + NAD+ (R07765, EC 1.3.1.9). Catalysed by enoyl-[acyl-carrier protein] reductase I: fabI.
* trans-Dec-2-enoyl-[acp] <=> cis-Dec-3-enoyl-[acp] (R07639, EC 5.3.3.14). Catalysed by 3-hydroxyacyl-[acyl-carrier protein] dehydratase / trans-2-decenoyl-[acyl-carrier protein] isomerase: fabA.
* Long-chain fatty acid => Long-chain acyl-CoA. ATP + Long-chain fatty acid + CoA <=> AMP + Diphosphate + Long-chain acyl-CoA (R00390, EC 6.2.1.3). Catalysed by long-chain-fatty-acid---CoA ligase: I6G47_05405, I6G47_07545, I6G47_18215, I6G47_18770, I6G47_19250, I6G47_19915, I6G47_21185, I6G47_21845.

## Other genes on the map
* I6G47_07210: hypothetical protein [K02078]
* acpP (I6G47_29675): acyl carrier protein [K02078]

## Compounds on the reference map, across all species
Acetyl-CoA; Malonyl-CoA; Palmitoyl-CoA; Acyl-[acyl-carrier protein]; Acyl-carrier protein; Hexadecanoic acid; Malonate; Long-chain fatty acid; 3-Oxoacyl-[acyl-carrier protein]; trans-2,3-Dehydroacyl-[acyl-carrier protein]; (9Z)-Octadecenoic acid; Oleoyl-[acyl-carrier protein]; Malonyl-[acyl-carrier protein]; (3R)-3-Hydroxyacyl-[acyl-carrier protein]; Octadecanoic acid; Decanoic acid; Dodecanoic acid; Long-chain acyl-CoA; Acetyl-[acyl-carrier protein]; Octadecanoyl-[acyl-carrier protein]; cis-Dec-3-enoyl-[acp]; But-2-enoyl-[acyl-carrier protein]; (3R)-3-Hydroxybutanoyl-[acyl-carrier protein]; (3R)-3-Hydroxydecanoyl-[acyl-carrier protein]; (3R)-3-Hydroxyoctanoyl-[acyl-carrier protein]; (3R)-3-Hydroxypalmitoyl-[acyl-carrier protein]; (3R)-3-Hydroxytetradecanoyl-[acyl-carrier protein]; Dodecanoyl-[acyl-carrier protein]; Acetoacetyl-[acp]; Butyryl-[acp]; 3-Oxohexanoyl-[acp]; (3R)-3-Hydroxyhexanoyl-[acyl-carrier protein]; trans-Hex-2-enoyl-[acp]; Hexanoyl-[acp]; 3-Oxooctanoyl-[acp]; trans-Oct-2-enoyl-[acp]; Octanoyl-[acp]; 3-Oxodecanoyl-[acp]; trans-Dec-2-enoyl-[acp]; Decanoyl-[acp]; 3-Oxododecanoyl-[acp]; (3R)-3-Hydroxydodecanoyl-[acyl-carrier protein]; trans-Dodec-2-enoyl-[acp]; 3-Oxotetradecanoyl-[acp]; trans-Tetradec-2-enoyl-[acp]; Tetradecanoyl-[acp]; 3-Oxohexadecanoyl-[acp]; trans-Hexadec-2-enoyl-[acp]; Hexadecanoyl-[acp]; Octanoic acid; Tetradecanoic acid; (9Z)-Hexadecenoic acid; 3-Oxostearoyl-[acp]; (3R)-3-Hydroxyoctadecanoyl-[acyl-carrier protein]; (2E)-Octadecenoyl-[acp]; Hexadecenoyl-[acyl-carrier protein]; Long-chain acyl-[acyl-carrier protein]; n-7 Unsaturated acyl-[acyl-carrier protein]

This pathway is Fatty acid biosynthesis - Delftia lacustris.
KEGG pathway dla00061
Class: Metabolism > Lipid metabolism

## Modules complete in this genome
* beta-Oxidation, acyl-CoA synthesis (M00086)
* Fatty acid biosynthesis, initiation (M00082)
* Fatty acid biosynthesis, elongation (M00083)

## Related pathways
* Citrate cycle (TCA cycle); Fatty acid degradation; Mycolic acid biosynthesis; beta-Alanine metabolism; Glycerolipid metabolism; Glycerophospholipid metabolism; Pyruvate metabolism; Lipoic acid metabolism
